Galactose metabolism in Corynebacterium otitidis ATCC 51513

Class: Carbohydrate metabolism. Proteins placed by automatic annotation (unreviewed entries).

Member: UDP-glucose--hexose-1-phosphate uridylyltransferase (EC 2.7.7.12). Genes: HMPREF9719_01099 (I7KJI9)
  alpha-D-galactose 1-phosphate + UDP-alpha-D-glucose = alpha-D-glucose 1-phosphate + UDP-alpha-D-galactose [RHEA:13989]
Member: UDP-glucose 4-epimerase (EC 5.1.3.2). Genes: HMPREF9719_01734 (I7JWP7)
  UDP-alpha-D-glucose = UDP-alpha-D-galactose [RHEA:22168]
